Ligand: CDH2
Organism: Equus caballus

Receptors in cell-cell communication lists:
- ASTN1: listed by ConnectomeDB2025; inferred from the human pair; PMID 30262652
- CDH2: listed by ConnectomeDB2025; inferred from the human pair; PMID 12095980
- CDH4: listed by ConnectomeDB2025; inferred from the human pair; PMID 10662782
- KLRG1: listed by ConnectomeDB2025; inferred from the human pair; PMID 16461340, 19855082